A KEGG organism pathway
Organism: Symbiopectobacterium purcellii (Prokaryotes > Bacteria > Enterobacteria > Symbiopectobacterium)
Projected from a reference pathway through KEGG orthologs, so not all of it need apply to this organism.

Reaction sequence 1:
(1) Sulfate <=> Adenylyl sulfate. ATP + Sulfate <=> Diphosphate + Adenylyl sulfate (R00529, EC 2.7.7.4). Catalysed by sulfate adenylyltransferase subunit 1: cysN (K6K13_16870); sulfate adenylyltransferase subunit 2: cysD (K6K13_16875).
(2) Adenylyl sulfate => 3'-Phosphoadenylyl sulfate. ATP + Adenylyl sulfate <=> ADP + 3'-Phosphoadenylyl sulfate (R00509, EC 2.7.1.25). Catalysed by adenylylsulfate kinase: cysC (K6K13_16865).
(3) 3'-Phosphoadenylyl sulfate => Sulfite. Thioredoxin + 3'-Phosphoadenylyl sulfate <=> Thioredoxin disulfide + Sulfite + Adenosine 3',5'-bisphosphate (R02021, EC 1.8.4.8). Catalysed by phosphoadenosine phosphosulfate reductase: cysH (K6K13_16970).
(4) Sulfite <=> Hydrogen sulfide. Hydrogen sulfide + 3 NADP+ + 3 H2O <=> Sulfite + 3 NADPH + 3 H+ (R00858, EC 1.8.1.2). Catalysed by sulfite reductase (NADPH) flavoprotein alpha-component: cysJ (K6K13_16980); sulfite reductase (NADPH) hemoprotein beta-component: cysI (K6K13_16975).

Reaction sequence 2:
(1) L-Serine => O-Acetyl-L-serine. L-Serine + Acetyl-CoA <=> O-Acetyl-L-serine + CoA (R00586, EC 2.3.1.30). Catalysed by serine O-acetyltransferase: K6K13_14630, cysE (K6K13_20115).
(2) O-Acetyl-L-serine + Hydrogen sulfide => L-Cysteine. O-Acetyl-L-serine + Hydrogen sulfide <=> L-Cysteine + Acetate (R00897, EC 2.5.1.47). Catalysed by cysteine synthase: cysK (K6K13_04355), K6K13_05600.

Further reactions:
3'-Phosphoadenylyl sulfate => Adenylyl sulfate. 3'-Phosphoadenylyl sulfate + H2O <=> Adenylyl sulfate + Orthophosphate (R00508, EC 3.1.3.7). Catalysed by 3'(2'), 5'-bisphosphate nucleotidase: cysQ (K6K13_17195).
O-Succinyl-L-homoserine + Hydrogen sulfide => Succinate + L-Homocysteine. O-Succinyl-L-homoserine + Hydrogen sulfide <=> L-Homocysteine + Succinate (R01288, EC 2.5.1.48). Catalysed by cystathionine gamma-synthase: metB (K6K13_00840).
Dimethyl sulfoxide => Dimethyl sulfide. Dimethyl sulfide + Menaquinone + H2O <=> Dimethyl sulfoxide + Menaquinol (R09501, EC 1.8.5.3). Catalysed by anaerobic dimethyl sulfoxide reductase subunit A: K6K13_03610; anaerobic dimethyl sulfoxide reductase subunit B: dmsB (K6K13_03615); anaerobic dimethyl sulfoxide reductase subunit C: K6K13_03620.
Thiosulfate => Sulfite. Thiosulfate + Cyanide ion <=> Sulfite + Thiocyanate (R01931, EC 2.8.1.1). Catalysed by thiosulfate/3-mercaptopyruvate sulfurtransferase: sseA (K6K13_15265); thiosulfate sulfurtransferase: glpE (K6K13_21800).
Tetrathionate => Thiosulfate. Tetrathionate + 2 e- <=> 2 Thiosulfate (R10150). Catalysed by tetrathionate reductase subunit A: ttrA (K6K13_08845); tetrathionate reductase subunit B: ttrB (K6K13_08855); tetrathionate reductase subunit C: ttrC (K6K13_08850).
L-Homoserine => O-Succinyl-L-homoserine. Succinyl-CoA + L-Homoserine <=> CoA + O-Succinyl-L-homoserine (R01777, EC 2.3.1.46). Catalysed by homoserine O-acetyltransferase/O-succinyltransferase: K6K13_01690; homoserine O-succinyltransferase/O-acetyltransferase: metA (K6K13_04850).

Other genes on the map:
K6K13_15630: sulfate ABC transporter substrate-binding protein [K23163]
cysT (K6K13_15625): sulfate ABC transporter permease subunit CysT [K02046]
cysW (K6K13_15620): sulfate ABC transporter permease subunit CysW [K02047]
K6K13_15615: sulfate ABC transporter ATP-binding protein [K02045; EC 7.3.2.3]
K6K13_01830: ABC transporter substrate-binding protein [K15553]
K6K13_01810: ABC transporter permease [K15554]
K6K13_01805: ABC transporter ATP-binding protein [K15555; EC 7.6.2.14]

This pathway is Sulfur metabolism - Symbiopectobacterium purcellii.
KEGG pathway sym00920
Class: Metabolism > Energy metabolism

Modules complete in this genome:
Cysteine biosynthesis, serine => cysteine (M00021)
Assimilatory sulfate reduction, sulfate => H2S (M00176)
